Tetrahydrofolate interconversion in Duncaniella freteri

Class: One-carbon metabolism. Proteins placed by automatic annotation (unreviewed entries).

Member: glycine hydroxymethyltransferase (EC 2.1.2.1). Genes: glyA (EZ315_02050, A0A4Z0V6Z3)
  (6R)-5,10-methylene-5,6,7,8-tetrahydrofolate + glycine + H2O = (6S)-5,6,7,8-tetrahydrofolate + L-serine [RHEA:15481]
Member: methylenetetrahydrofolate reductase (NADH) (EC 1.5.1.54); methylenetetrahydrofolate reductase [NAD(P)H] (EC 1.5.1.20). Genes: EZ315_04880 (A0A4Z0V8G6)
  (6S)-5-methyl-5,6,7,8-tetrahydrofolate + NAD(+) = (6R)-5,10-methylene-5,6,7,8-tetrahydrofolate + NADH + H(+) [RHEA:19821]
Member: methylenetetrahydrofolate dehydrogenase (NADP(+)) (EC 1.5.1.5); methenyltetrahydrofolate cyclohydrolase (EC 3.5.4.9). Genes: folD (EZ315_01855, A0A4Z0V570)
  (6R)-5,10-methylene-5,6,7,8-tetrahydrofolate + NADP(+) = (6R)-5,10-methenyltetrahydrofolate + NADPH [RHEA:22812]
  (6R)-5,10-methenyltetrahydrofolate + H2O = (6R)-10-formyltetrahydrofolate + H(+) [RHEA:23700]
